Reactions with no subsystem in Thioalkalivibrio halophilus HL17
Subsystem of EMBL GEMs Thioalkalivibrio halophilus HL17, a genome-scale metabolic model of Thioalkalivibrio halophilus HL17. It holds 6 reactions and 6 genes.

- O-Acetyl-L-serine + Thiosulfate => Acetate + S-Sulfo-L-cysteine in the cytosol. CYSS2 (EC 2.5.1.47), encoded by WP_024328954.1.
- Glutaredoxin (oxidized) + 2 Reduced glutathione => Glutaredoxin (reduced) + Oxidized glutathione in the cytosol. Glutaredoxin reductase (EC 1.8.4.2), encoded by WP_018935295.1 or WP_077243641.1 or WP_077244468.1.
- D-Glucosamine 6-phosphate => D-Glucosamine 1-phosphate in the cytosol. Phosphoglucosamine mutase (EC 5.4.2.10), encoded by WP_077243479.1.
- 3-Phospho-D-glycerate <=> D-Glycerate 2-phosphate in the cytosol. Phosphoglycerate mutase (EC 5.4.2.12), encoded by WP_077244049.1.
- H2O + Phosphonate => H2 + Phosphate in the periplasm. Phosphonate hydrogenase (periplasm), no gene assigned.
- 0.000215957 10-Formyltetrahydrofolate + 0.497466 L-Alanine + 0.000215957 S-Adenosyl-L-methionine + 0.286451 L-Arginine + 0.233442 L-Asparagine + 0.233442 L-Aspartate + 52.4155 ATP + 0.00504062 Calcium + 0.00504062 Chloride + 0.000557809 CoA + 9.68419e-05 Co2+ + 0.129292 CTP + 0.000686609 Cu2+ + 0.0886878 L-Cysteine + 0.0253397 DATP + 0.0261638 DCTP + 0.0261638 DGTP + 0.0253397 DTTP + 0.000215957 FAD + 0.00650293 Fe2+ + 0.00756142 Fe3+ + 0.254849 L-Glutamine + 0.254849 L-Glutamate + 0.59329 Glycine + 0.208303 GTP + 47.0666 H2O + 0.0917461 L-Histidine + 0.281354 L-Isoleucine + 0.189029 Potassium + 0.436303 L-Leucine + 0.332324 L-Lysine + 0.148832 L-Methionine + 0.00840103 Magnesium + 0.000215957 5,10-Methylenetetrahydrofolate + 0.000669178 Mn2+ + 9.68419e-05 Menaquinol 8 + 0.00177318 NAD+ + 0.000432883 NADP+ + 0.179414 L-Phenylalanine + 0.214074 L-Proline + 0.000215957 Pyridoxal 5'-phosphate + 0.000215957 Riboflavin + 0.208977 L-Serine + 0.004201 Sulfate + 0.000215957 5,6,7,8-Tetrahydrofolate + 0.000215957 Thiamine diphosphate + 0.245675 L-Threonine + 0.0550478 L-Tryptophan + 0.133541 L-Tyrosine + 0.0968419 Undecaprenyl-diphospho-N-acetylmuramoyl-(N-acetylglucosamine)-L-ala-D-glu-meso-2,6-diaminopimeloyl-D-ala-D-ala + 0.139553 UTP + 0.409798 L-Valine + 0.000330231 Zinc => 52.2462 ADP + 52.2462 H+ + 52.242 Phosphate + 0.749462 Diphosphate in the cytosol. Biomass reaction, no gene assigned.